Organism: Oryza sativa ssp. indica
Source: MapMan bin assignment (PLAZA 5.0)

Histone (13):
OsR498G1221729000.01, OsR498G0509598100.01, OsR498G0816116900.01, OsR498G0510992200.01, OsR498G0714525300.01, OsR498G0306955700.01, OsR498G0305273100.01, OsR498G0305688000.01, OsR498G0714525700.01, OsR498G0101065300.01, OsR498G1221468200.01, OsR498G1018731500.01, OsR498G0714708400.01

Histone (9):
OsR498G0511383100.01, OsR498G0305687300.01, OsR498G0100177500.01, OsR498G0100191700.01, OsR498G0100191200.01, OsR498G0100186800.01, OsR498G0917976000.01, OsR498G0100189400.01, OsR498G0816362900.01

Histone (8):
OsR498G1119442400.01 OsR498G0408560100.01 OsR498G0102400500.01 OsR498G0203724800.01 OsR498G0306085700.01 OsR498G0408671900.01 OsR498G1221397600.01 OsR498G0510923800.01

Histone (9):
OsR498G0917927000.01, OsR498G0204546200.01, OsR498G0102286500.01, OsR498G0917518300.01, OsR498G0714537700.01, OsR498G0510997800.01, OsR498G0409163000.01, OsR498G1019111200.01, OsR498G0305133100.01

MapMan bin: Chromatin organisation > chromatin structure > DNA wrapping
Identifier: 12.1.1
Parent bin: Chromatin organisation > chromatin structure
Child terms with annotated genes: Chromatin organisation > chromatin structure > DNA wrapping > histone (H2A) (13); Chromatin organisation > chromatin structure > DNA wrapping > histone (H2B) (9); Chromatin organisation > chromatin structure > DNA wrapping > histone (H3) (8); Chromatin organisation > chromatin structure > DNA wrapping > histone (H4) (9)
